A KEGG organism pathway
Organism: Thalassiosira pseudonana (Eukaryotes > Protists > Stramenopiles > Diatoms)
Derived from the reference map by orthology, which does not show that the pathway is active here.

Interactions and regulation (reference wiring, genes placed by orthology)
- THAPSDRAFT_9195 [RAD50] binds THAPSDRAFT_34332 [MRE11].

Genes
- RecA_1 (THAPS_25358): predicted protein [K03553]
- THAPSDRAFT_270013: hypothetical protein [K02335; EC 2.7.7.7]
- THAPSDRAFT_9195: predicted protein [K10866; EC 3.6.-.-]
- THAPSDRAFT_34332: predicted protein [K10865]
- THAPSDRAFT_25187: predicted protein [K04728; EC 2.7.11.1]
- THAPSDRAFT_5916: predicted protein [K15362; EC 5.6.2.3]
- BRAC2 (THAPS_263089): breast cancer 2 early onset [K08775]
- THAPSDRAFT_263415: replication protein a [K07466]
- RPA2_2 (THAPSDRAFT_262513): replication protein A2 [K10739]
- THAPSDRAFT_1294: predicted protein [K10740]
- THAPSDRAFT_25447: predicted protein [K10873]
- THAPSDRAFT_12846: predicted protein [K10875; EC 5.6.2.-]
- THAPSDRAFT_8762: predicted protein [K10875; EC 5.6.2.-]
- DPO1 (THAPSDRAFT_35189): DNA polymerase [K02327; EC 2.7.7.7]
- THAPSDRAFT_23058: predicted protein [K02328]
- DHC2 (THAPSDRAFT_268582): probable DNA helicase [K10901; EC 5.6.2.4]
- THAPSDRAFT_25879: predicted protein [K03165; EC 5.6.2.1]
- top3a (THAPSDRAFT_33625): topoisomerase [K03165; EC 5.6.2.1]

This pathway is Homologous recombination - Thalassiosira pseudonana.
KEGG pathway tps03440
Class: Genetic Information Processing > Replication and repair

Homologous recombination (HR) is essential for the accurate repair of DNA double-strand breaks (DSBs), potentially lethal lesions. HR takes place in the late S-G2 phase of the cell cycle and involves the generation of a single-stranded region of DNA, followed by strand invasion, formation of a Holliday junction, DNA synthesis using the intact strand as a template, branch migration and resolution. It is investigated that RecA/Rad51 family proteins play a central role. The breast cancer susceptibility protein Brca2 and the RecQ helicase BLM (Bloom syndrome mutated) are tumor suppressors that maintain genome integrity, at least in part, through HR.
